EMBL GEMs Chitinophaga terrae Kim and Jung 2007 DSM 23920: TCA cycle
Organism: Chitinophaga terrae Kim and Jung 2007 DSM 23920
3 reactions and 4 genes.
The model file names no subsystems; reactions are grouped by the subsystem or pathway that their identifiers have in BiGG, VMH, KEGG or MetaCyc, so a group may be only a fragment of its pathway.

reaction | equation | compartment | EC | gene rule | PMID
2-oxoglutarate synthase (rev) | 2-Oxoglutarate + Coenzyme A + H+ + Oxidized ferredoxin → CO2 + Succinyl-CoA + Reduced ferredoxin | cytosol | 1.2.7.3 | - | -
Pyruvate dehydrogenase (dihydrolipoamide dehydrogenase) reversible | Nicotinamide adenine dinucleotide + Dihydrolipoamide → H+ + Nicotinamide adenine dinucleotide - reduced + Lipoamide | cytosol | 1.8.1.4 | WP_089757693.1 or WP_089759549.1 or WP_089761761.1 | -
Oxoglutarate dehydrogenase (lipoamide) | 2-Oxoglutarate + H+ + Lipoamide ⇌ CO2 + S Succinyldihydrolipoamide | cytosol | 1.2.4.2 | WP_089762864.1 | -